One subsystem of EMBL GEMs Microbacterium sediminis YLB 01, a genome-scale metabolic model of Microbacterium sediminis YLB 01: 3 reactions and 2 genes.
The model file names no subsystems; reactions are grouped by the subsystem or pathway that their identifiers have in BiGG, VMH, KEGG or MetaCyc, so a group may be only a fragment of its pathway.

- L-Homoserine + NAD+ <=> L-Aspartate 4-semialdehyde + H+ + NADH in the cytosol. HSDx (EC 1.1.1.3), encoded by WP_067025717.1.
- L-Allo-threonine => Acetaldehyde + Glycine in the cytosol. L-allo-Threonine Aldolase (EC 4.1.2.5), encoded by WP_067024921.1.
- L-Threonine => Acetaldehyde + Glycine in the cytosol. Threonine aldolase (EC 4.1.2.5), encoded by WP_067024921.1.

Subsystem: Glycine, serine, alanine, and threonine metabolism